MapMan bin: Photosynthesis > photophosphorylation > photosystem II > assembly > protein-folding catalyst (FKBP20-2)
Species: Manihot esculenta
Database: MapMan bin assignment (MapMan store resource 540)
Identifier: 1.1.1.3.22
Parent bin: Photosynthesis > photophosphorylation > photosystem II > assembly

Genes assigned to this bin (1):
- LOC110619084 (peptidyl-prolyl cis-trans isomerase FKBP20-2, chloroplastic)
